Organism: Psychromicrobium silvestre. Proteins placed by automatic annotation (unreviewed entries).

Member: D-alanine--D-alanine ligase (EC 6.3.2.4). Genes: ddl (FHU41_000860, A0A7Y9S4Y4)
  2 D-alanine + ATP = D-alanyl-D-alanine + ADP + phosphate + H(+) [RHEA:11224]
Member: UDP-N-acetylmuramate dehydrogenase (EC 1.3.1.98). Genes: murB (FHU41_001567, A0A7Y9S7U2)
  UDP-N-acetyl-alpha-D-muramate + NADP(+) = UDP-N-acetyl-3-O-(1-carboxyvinyl)-alpha-D-glucosamine + NADPH + H(+) [RHEA:12248]
Member: glutamate racemase (EC 5.1.1.3). Genes: murI (FHU41_000998, A0A7Y9S7P9)
  L-glutamate = D-glutamate [RHEA:12813]
Member: UDP-N-acetylmuramoyl-L-alanine--D-glutamate ligase (EC 6.3.2.9). Genes: murD (FHU41_000188, A0A7Y9S676)
  UDP-N-acetyl-alpha-D-muramoyl-L-alanine + D-glutamate + ATP = UDP-N-acetyl-alpha-D-muramoyl-L-alanyl-D-glutamate + ADP + phosphate + H(+) [RHEA:16429]
Member: UDP-N-acetylglucosamine 1-carboxyvinyltransferase (EC 2.5.1.7). Genes: murA (FHU41_000863, A0A7Y9S7H8)
  phosphoenolpyruvate + UDP-N-acetyl-alpha-D-glucosamine = UDP-N-acetyl-3-O-(1-carboxyvinyl)-alpha-D-glucosamine + phosphate [RHEA:18681]
Member: UDP-N-acetylmuramate--L-alanine ligase (EC 6.3.2.8). Genes: murC (FHU41_000191, A0A7Y9LQX9)
  UDP-N-acetyl-alpha-D-muramate + L-alanine + ATP = UDP-N-acetyl-alpha-D-muramoyl-L-alanine + ADP + phosphate + H(+) [RHEA:23372]
Member: UDP-N-acetylmuramoyl-tripeptide--D-alanyl-D-alanine ligase (EC 6.3.2.10). Genes: murF (FHU41_000186, A0A7Y9S4I1)
  D-alanyl-D-alanine + UDP-N-acetyl-alpha-D-muramoyl-L-alanyl-gamma-D-glutamyl-meso-2,6-diaminopimelate + ATP = UDP-N-acetyl-alpha-D-muramoyl-L-alanyl-gamma-D-glutamyl-meso-2,6-diaminopimeloyl-D-alanyl-D-alanine + ADP + phosphate + H(+) [RHEA:28374]
Member: phospho-N-acetylmuramoyl-pentapeptide-transferase (EC 2.7.8.13). Genes: mraY (FHU41_000187, A0A7Y9S5D6)
  UDP-N-acetyl-alpha-D-muramoyl-L-alanyl-gamma-D-glutamyl-meso-2,6-diaminopimeloyl-D-alanyl-D-alanine + di-trans,octa-cis-undecaprenyl phosphate = di-trans,octa-cis-undecaprenyl diphospho-N-acetyl-alpha-D-muramoyl-L-alanyl-D-glutamyl-meso-2,6-diaminopimeloyl-D-alanyl-D-alanine + UMP [RHEA:28386]
Member: undecaprenyldiphospho-muramoylpentapeptide beta-N-acetylglucosaminyltransferase (EC 2.4.1.227). Genes: murG (FHU41_000190, A0A7Y9LQX5)
  di-trans,octa-cis-undecaprenyl diphospho-N-acetyl-alpha-D-muramoyl-L-alanyl-D-glutamyl-meso-2,6-diaminopimeloyl-D-alanyl-D-alanine + UDP-N-acetyl-alpha-D-glucosamine = di-trans,octa-cis-undecaprenyl diphospho-[N-acetyl-alpha-D-glucosaminyl-(1->4)]-N-acetyl-alpha-D-muramoyl-L-alanyl-D-glutamyl-meso-2,6-diaminopimeloyl-D-alanyl-D-alanine + UDP + H(+) [RHEA:31227]
Other members. Genes: FHU41_002804 (A0A7Y9LVU8), murE (FHU41_000185, A0A7Y9S3Q7)

Pathway: peptidoglycan biosynthesis (cell wall biogenesis) in Psychromicrobium silvestre.
